Oxidative phosphorylation in Rhizobacter koreensis

Class: Energy metabolism. Proteins placed by automatic annotation (unreviewed entries).

Member: cytochrome-c oxidase (EC 7.1.1.9). Genes: ctaD (HQN59_13405, A0A7Y6NP37), ctaD (HQN59_14835, A0A7Y6TXD6)
  4 Fe(II)-[cytochrome c] + O2 + 8 H(+)(in) = 4 Fe(III)-[cytochrome c] + 2 H2O + 4 H(+)(out) [RHEA:11436]
